A KEGG organism pathway
Organism: Cupriavidus basilensis (Prokaryotes > Bacteria > Betaproteobacteria > Cupriavidus)
The steps and any description are KEGG's general ones. This genome's genes are matched to them by orthology.

Reaction sequence 1
1. L-Glutamate => gamma-L-Glutamyl-L-cysteine. ATP + L-Glutamate + L-Cysteine <=> ADP + Orthophosphate + gamma-L-Glutamyl-L-cysteine (R00894, EC 6.3.2.2). Catalysed by glutamate---cysteine ligase: RR42_m0361; glutamate---cysteine ligase / carboxylate-amine ligase: RR42_m4092.
2. gamma-L-Glutamyl-L-cysteine => Glutathione. ATP + gamma-L-Glutamyl-L-cysteine + Glycine <=> ADP + Orthophosphate + Glutathione (R00497, EC 6.3.2.3). Catalysed by glutathione synthase: RR42_m0362.

Further reactions
* 5-Oxoproline => L-Glutamate. ATP + 5-Oxoproline + 2 H2O <=> ADP + Orthophosphate + L-Glutamate (R00251, EC 3.5.2.9). Catalysed by 5-oxoprolinase (ATP-hydrolysing): RR42_m1829; 5-oxoprolinase (ATP-hydrolysing) subunit A: RR42_m0127; 5-oxoprolinase (ATP-hydrolysing) subunit B: RR42_m0125; 5-oxoprolinase (ATP-hydrolysing) subunit C: RR42_m0126.
* NADPH + Glutathione disulfide => NADP+ + Glutathione. 2 Glutathione + NADP+ <=> Glutathione disulfide + NADPH + H+ (R00115, EC 1.8.1.7). Catalysed by glutathione reductase (NADPH): RR42_m4197.
* Glutathione => Glutathione disulfide. Hydrogen peroxide + 2 Glutathione <=> Glutathione disulfide + 2 H2O (R00274, EC 1.11.1.9). Catalysed by glutathione peroxidase: RR42_m0050, RR42_m0060, RR42_m3529.
* Glutathione => Cys-Gly + L-Glutamate. Glutathione + H2O <=> Cys-Gly + L-Glutamate (R00494, EC 3.4.19.13). Catalysed by gamma-glutamyltranspeptidase / glutathione hydrolase: RR42_m1042, RR42_m3092, RR42_s0460, RR42_s1106, RR42_s1351, RR42_s2402.
* Cys-Gly => Glycine + L-Cysteine. Cys-Gly + H2O <=> L-Cysteine + Glycine (R00899, EC 3.4.11.1, 3.4.11.2). Catalysed by leucyl aminopeptidase: RR42_m3306; aminopeptidase N: RR42_m1074.
* Glutathione + L-Amino acid => (5-L-Glutamyl)-L-amino acid + Cys-Gly. Glutathione + L-Amino acid <=> Cys-Gly + (5-L-Glutamyl)-L-amino acid (R01262, EC 2.3.2.2). Catalysed by gamma-glutamyltranspeptidase / glutathione hydrolase: RR42_m1042, RR42_m3092, RR42_s0460, RR42_s1106, RR42_s1351, RR42_s2402.
* RX + Glutathione => R-S-Glutathione. RX + Glutathione <=> Halide + R-S-Glutathione (R03522, EC 2.5.1.18). Catalysed by glutathione S-transferase: RR42_m0062, RR42_m0182, RR42_m0203, RR42_m0285, RR42_m1192, RR42_m2494, RR42_m2965, RR42_m3176, RR42_s0508, RR42_s2651, RR42_s2783, RR42_s2895.
* R-S-Glutathione => R-S-Cysteinylglycine + L-Glutamate. R-S-Glutathione + H2O <=> R-S-Cysteinylglycine + L-Glutamate (R03916, EC 2.3.2.2). Catalysed by gamma-glutamyltranspeptidase / glutathione hydrolase: RR42_m1042, RR42_m3092, RR42_s0460, RR42_s1106, RR42_s1351, RR42_s2402.
* R-S-Cysteinylglycine => S-Substituted L-cysteine + Glycine. R-S-Cysteinylglycine + H2O <=> S-Substituted L-cysteine + Glycine (R04951, EC 3.4.11.1, 3.4.11.2). Catalysed by leucyl aminopeptidase: RR42_m3306; aminopeptidase N: RR42_m1074.
* Glutathione <=> Cys-Gly + 5-Oxoproline (R11861, EC 4.3.2.7). Catalysed by glutathione-specific gamma-glutamylcyclotransferase: RR42_m3107.
* Glutathione => Glutathione disulfide. 2 Glutathione + ROOH <=> Glutathione disulfide + H2O + ROH (R12578, EC 1.11.1.27). Catalysed by glutathione-dependent peroxiredoxin: RR42_s2850; glutaredoxin/glutathione-dependent peroxiredoxin: RR42_m3674.
* NADP+ => NADPH. Isocitrate + NADP+ <=> 2-Oxoglutarate + CO2 + NADPH + H+ (R00267, EC 1.1.1.42). Catalysed by isocitrate dehydrogenase: RR42_m3486, RR42_s1673.
* NADP+ => NADPH. 6-Phospho-D-gluconate + NADP+ <=> D-Ribulose 5-phosphate + CO2 + NADPH + H+ (R01528, EC 1.1.1.44). Catalysed by 6-phosphogluconate dehydrogenase: RR42_s1302.
* NADP+ => NADPH. 6-Phospho-D-gluconate + NADP+ <=> 6-Phospho-2-dehydro-D-gluconate + NADPH + H+ (R02034, EC 1.1.1.43). Catalysed by phosphogluconate 2-dehydrogenase: RR42_m1906.
* NADP+ => NADPH. beta-D-Glucose 6-phosphate + NADP+ <=> D-Glucono-1,5-lactone 6-phosphate + NADPH + H+ (R02736, EC 1.1.1.363, 1.1.1.49). Catalysed by glucose-6-phosphate 1-dehydrogenase: RR42_m0694, RR42_s3470.
* Putrescine => Spermidine. S-Adenosylmethioninamine + Putrescine <=> 5'-Methylthioadenosine + Spermidine (R01920, EC 2.5.1.16). Catalysed by spermidine synthase: RR42_m3578, RR42_m4052, RR42_s2654.
* Cadaverine => Aminopropylcadaverine. S-Adenosylmethioninamine + Cadaverine <=> 5'-Methylthioadenosine + Aminopropylcadaverine (R08359, EC 2.5.1.16). Catalysed by spermidine synthase: RR42_m3578, RR42_m4052, RR42_s2654.

The pathway described above: Glutathione metabolism - Cupriavidus basilensis
KEGG pathway cbw00480
Class: Metabolism > Metabolism of other amino acids

Modules complete in this genome
* Glutathione biosynthesis, glutamate => glutathione (M00118)
